Peptidoglycan recycling in Cohnella candida

Class: Cell wall biogenesis. Proteins placed by automatic annotation (unreviewed entries).

Member: anhydro-N-acetylmuramic acid kinase (EC 2.7.1.170). Genes: anmK (EAV92_08665, A0A3G3JYP5)
  1,6-anhydro-N-acetyl-beta-muramate + ATP + H2O = N-acetyl-D-muramate 6-phosphate + ADP + H(+) [RHEA:24952]
